(R)-pantothenate biosynthesis in Mycobacterium innocens

Class: Cofactor biosynthesis. Proteins placed by automatic annotation (unreviewed entries).

Sub-pathway: (R)-pantoate from 3-methyl-2-oxobutanoate
Step 1 of 2: 3-methyl-2-oxobutanoate hydroxymethyltransferase (EC 2.1.2.11). Genes: panB (LAUMK13_03148, A0A498Q873)
  (6R)-5,10-methylene-5,6,7,8-tetrahydrofolate + 3-methyl-2-oxobutanoate + H2O = 2-dehydropantoate + (6S)-5,6,7,8-tetrahydrofolate [RHEA:11824]
Step 2 of 2: 2-dehydropantoate 2-reductase (EC 1.1.1.169). Genes: panE (LAUMK13_00598, A0A498PT02), LAUMK13_02080 (A0A498Q249)
  (R)-pantoate + NADP(+) = 2-dehydropantoate + NADPH + H(+) [RHEA:16233]

Sub-pathway: beta-alanine from L-aspartate
Step 1 of 1: aspartate 1-decarboxylase (EC 4.1.1.11). Genes: panD (LAUMK13_04887, A0A498QHE4)
  L-aspartate + H(+) = beta-alanine + CO2 [RHEA:19497]

Sub-pathway: (R)-pantothenate from (R)-pantoate and beta-alanine
Step 1 of 1: pantoate--beta-alanine ligase (AMP-forming) (EC 6.3.2.1). Genes: panC (LAUMK13_04888, A0A498QF01)
  (R)-pantoate + beta-alanine + ATP = (R)-pantothenate + AMP + diphosphate + H(+) [RHEA:10912]
